Pyridoxal 5'-phosphate biosynthesis in Microlunatus soli

Class: Cofactor biosynthesis. Proteins placed by automatic annotation (unreviewed entries).

Member: pyridoxal 5'-phosphate synthase (glutamine hydrolyzing) (EC 4.3.3.6). Genes: pdxS (SAMN04489812_5907, A0A1H2AGD6)
  aldehydo-D-ribose 5-phosphate + D-glyceraldehyde 3-phosphate + L-glutamine = pyridoxal 5'-phosphate + L-glutamate + phosphate + 3 H2O + H(+) [RHEA:31507]
Member: pyridoxal 5'-phosphate synthase (glutamine hydrolyzing) (EC 4.3.3.6); glutaminase (EC 3.5.1.2). Genes: pdxT (SAMN04489812_5906, A0A1H2AFX0)
  aldehydo-D-ribose 5-phosphate + D-glyceraldehyde 3-phosphate + L-glutamine = pyridoxal 5'-phosphate + L-glutamate + phosphate + 3 H2O + H(+) [RHEA:31507]
  L-glutamine + H2O = L-glutamate + NH4(+) [RHEA:15889]
